Steroid biosynthesis - Cylindrospermopsis raciborskii
KEGG pathway crk00100
Organism: Cylindrospermopsis raciborskii (Prokaryotes > Bacteria > Cyanobacteriota > Cylindrospermopsis)
Derived from the reference map by orthology, which does not show that the pathway is active here.
Class: Metabolism > Lipid metabolism

[Reactions]
* Delta7-Avenasterol => 5-Dehydroavenasterol. Delta7-Avenasterol + 2 Ferrocytochrome b5 + Oxygen + 2 H+ <=> 5-Dehydroavenasterol + 2 Ferricytochrome b5 + 2 H2O (R07486, EC 1.14.19.20). Catalysed by Delta7-sterol 5-desaturase: L3I90_11930.
* Episterol => 5-Dehydroepisterol. Episterol + 2 Ferrocytochrome b5 + Oxygen + 2 H+ <=> 5-Dehydroepisterol + 2 Ferricytochrome b5 + 2 H2O (R07491, EC 1.14.19.20). Catalysed by Delta7-sterol 5-desaturase: L3I90_11930.
* trans,trans-Farnesyl diphosphate => Presqualene diphosphate. 2 trans,trans-Farnesyl diphosphate <=> Diphosphate + Presqualene diphosphate (R00702, EC 2.5.1.21). Catalysed by farnesyl-diphosphate farnesyltransferase: L3I90_15020.
* Presqualene diphosphate => Squalene. Presqualene diphosphate + NADPH + H+ <=> Diphosphate + Squalene + NADP+ (R02872, EC 2.5.1.21). Catalysed by farnesyl-diphosphate farnesyltransferase: L3I90_15020.
* Lathosterol => 7-Dehydrocholesterol. Lathosterol + 2 Ferrocytochrome b5 + Oxygen + 2 H+ <=> 7-Dehydrocholesterol + 2 Ferricytochrome b5 + 2 H2O (R07215, EC 1.14.19.20). Catalysed by Delta7-sterol 5-desaturase: L3I90_11930.
* Episterol => 5,7,24(28)-Ergostatrienol. Episterol + 2 Ferrocytochrome b5 + Oxygen + 2 H+ <=> 5,7,24(28)-Ergostatrienol + 2 Ferricytochrome b5 + 2 H2O (R07505). Catalysed by Delta7-sterol 5-desaturase: L3I90_11930.
